Organism: Streptomyces coelicoflavus. Proteins placed by automatic annotation (unreviewed entries).

Other members. Genes: G3I46_19640 (A0A6N9UR45)

Pathway: alginate biosynthesis (glycan biosynthesis) in Streptomyces coelicoflavus.
